Pathway: Propanoate metabolism - Roseiflexus castenholzii
KEGG pathway rca00640
Organism: Roseiflexus castenholzii (Prokaryotes > Bacteria > Chloroflexota > Roseiflexus)
Derived from the reference map by orthology, which does not show that the pathway is active here.
Class: Metabolism > Carbohydrate metabolism

Propanoyl-CoA metabolism, propanoyl-CoA => succinyl-CoA (module M00741, partly present)
Step 1: Propanoyl-CoA => (S)-Methylmalonyl-CoA. ATP + Propanoyl-CoA + HCO3- <=> ADP + Orthophosphate + (S)-Methylmalonyl-CoA (R01859, EC 6.4.1.3). Catalysed by acetyl-CoA/propionyl-CoA/long-chain acyl-CoA carboxylase, biotin carboxylase, biotin carboxyl carrier protein: Rcas_4290.
Step 2: (S)-Methylmalonyl-CoA <=> (R)-Methylmalonyl-CoA. (R)-Methylmalonyl-CoA <=> (S)-Methylmalonyl-CoA (R02765, EC 5.1.99.1). Catalysed by methylmalonyl-CoA/ethylmalonyl-CoA epimerase: Rcas_0152.
Step 3: (R)-Methylmalonyl-CoA <=> Succinyl-CoA (R00833, EC 5.4.99.2). Catalysed by methylmalonyl-CoA mutase: Rcas_3871, Rcas_3872; methylmalonyl-CoA mutase, N-terminal domain: Rcas_4326; methylmalonyl-CoA mutase, C-terminal domain: Rcas_2998.

Further reactions
- Propanoyl-CoA <=> Propenoyl-CoA. Electron-transferring flavoprotein + Propanoyl-CoA <=> Reduced electron-transferring flavoprotein + Propenoyl-CoA (R04432, EC 1.3.8.1). Catalysed by butyryl-CoA dehydrogenase: Rcas_0583.
- (Z)-But-2-ene-1,2,3-tricarboxylate <=> (2S,3R)-3-Hydroxybutane-1,2,3-tricarboxylate. (2S,3R)-3-Hydroxybutane-1,2,3-tricarboxylate <=> (Z)-But-2-ene-1,2,3-tricarboxylate + H2O (R04425, EC 4.2.1.99). Catalysed by aconitate hydratase A / 2-methylisocitrate dehydratase: Rcas_0881.
- (2S,3R)-3-Hydroxybutane-1,2,3-tricarboxylate <=> Succinate. (2S,3R)-3-Hydroxybutane-1,2,3-tricarboxylate <=> Pyruvate + Succinate (R00409, EC 4.1.3.30). Catalysed by isocitrate/methylisocitrate lyase: Rcas_4375.
- Propanoyl-CoA <=> Propionyladenylate. Propionyladenylate + CoA <=> AMP + Propanoyl-CoA (R00926, EC 6.2.1.1). Catalysed by acetyl-CoA synthetase: Rcas_3934, Rcas_3935.
- Propionyladenylate <=> Propanoate. ATP + Propanoate <=> Diphosphate + Propionyladenylate (R01354, EC 6.2.1.1). Catalysed by acetyl-CoA synthetase: Rcas_3934, Rcas_3935.
- Propanoate <=> Propanoyl-CoA. ATP + Propanoate + CoA <=> ADP + Orthophosphate + Propanoyl-CoA (R00920, EC 6.2.1.13). Catalysed by acetate---CoA ligase (ADP-forming): Rcas_0076.
- Thiamin diphosphate + 2-Oxobutanoate => 2-(alpha-Hydroxypropyl)thiamine diphosphate. 2-Oxobutanoate + Thiamin diphosphate <=> 2-(alpha-Hydroxypropyl)thiamine diphosphate + CO2 (R10996, EC 1.2.4.4). Catalysed by 2-oxoisovalerate dehydrogenase E1 component subunit alpha: Rcas_3063; 2-oxoisovalerate dehydrogenase E1 component subunit beta: Rcas_3062.
- 2-(alpha-Hydroxypropyl)thiamine diphosphate + Enzyme N6-(lipoyl)lysine <=> Enzyme N6-(S-propyldihydrolipoyl)lysine + Thiamin diphosphate (R10997, EC 1.2.4.4). Catalysed by 2-oxoisovalerate dehydrogenase E1 component subunit alpha: Rcas_3063; 2-oxoisovalerate dehydrogenase E1 component subunit beta: Rcas_3062.
- Enzyme N6-(S-propyldihydrolipoyl)lysine => Enzyme N6-(dihydrolipoyl)lysine + Propanoyl-CoA. Propanoyl-CoA + Enzyme N6-(dihydrolipoyl)lysine <=> CoA + Enzyme N6-(S-propyldihydrolipoyl)lysine (R10998, EC 2.3.1.168). Catalysed by 2-oxoisovalerate dehydrogenase E2 component (dihydrolipoyl transacylase): Rcas_2804.
- Enzyme N6-(dihydrolipoyl)lysine => Enzyme N6-(lipoyl)lysine. Enzyme N6-(dihydrolipoyl)lysine + NAD+ <=> Enzyme N6-(lipoyl)lysine + NADH + H+ (R07618, EC 1.8.1.4). Catalysed by dihydrolipoyl dehydrogenase: Rcas_2104.
- Propenoyl-CoA => Propanoyl-CoA. Propanoyl-CoA + NADP+ <=> Propenoyl-CoA + NADPH + H+ (R00919, EC 1.3.1.-). Catalysed by acrylyl-CoA reductase (NADPH): Rcas_2933.
- beta-Alanine <=> 3-Oxopropanoate. beta-Alanine + 2-Oxoglutarate <=> 3-Oxopropanoate + L-Glutamate (R00908, EC 2.6.1.19). Catalysed by 4-aminobutyrate aminotransferase: Rcas_2019, Rcas_3219; 4-aminobutyrate aminotransferase / (S)-3-amino-2-methylpropionate transaminase / 5-aminovalerate transaminase: Rcas_0117.
- Acetyl-CoA => Malonyl-CoA. ATP + Acetyl-CoA + HCO3- <=> ADP + Orthophosphate + Malonyl-CoA (R00742, EC 6.4.1.2). Catalysed by acetyl-CoA carboxylase, biotin carboxylase subunit: Rcas_2882, Rcas_2931, Rcas_2955; acetyl-CoA carboxylase carboxyl transferase subunit alpha: Rcas_1151, Rcas_2928; acetyl-CoA carboxylase carboxyl transferase subunit beta: Rcas_1152, Rcas_2927; acetyl-CoA carboxylase biotin carboxyl carrier protein: Rcas_2899; acetyl-CoA/propionyl-CoA/long-chain acyl-CoA carboxylase, biotin carboxylase, biotin carboxyl carrier protein: Rcas_4290.
- Malonyl-CoA => 3-Oxopropanoate. 3-Oxopropanoate + CoA + NADP+ <=> Malonyl-CoA + NADPH + H+ (R00740, EC 1.2.1.75). Catalysed by malonyl-CoA reductase / 3-hydroxypropionate dehydrogenase (NADP+): Rcas_2929.
- Succinate <=> Succinyl-CoA. ATP + Succinate + CoA <=> ADP + Orthophosphate + Succinyl-CoA (R00405, EC 6.2.1.5). Catalysed by succinyl-CoA synthetase alpha subunit: Rcas_3739; succinyl-CoA synthetase beta subunit: Rcas_3203.
- Glycerone phosphate => Methylglyoxal. Glycerone phosphate <=> Methylglyoxal + Orthophosphate (R01016, EC 4.2.3.3). Catalysed by methylglyoxal synthase: Rcas_3178.
